Organism: Alkalilimnicola ehrlichii MLHE-1. Proteins placed by automatic annotation (unreviewed entries).

Sub-pathway: lipid IV(A) from (3R)-3-hydroxytetradecanoyl-[acyl-carrier-protein] and UDP-N-acetyl-alpha-D-glucosamine
Step 4 of 6: UDP-2,3-diacylglucosamine diphosphatase (EC 3.6.1.54). Genes: lpxH (Mlg_1812, Q0A7N1)
  UDP-2-N,3-O-bis[(3R)-3-hydroxytetradecanoyl]-alpha-D-glucosamine + H2O = 2-N,3-O-bis[(3R)-3-hydroxytetradecanoyl]-alpha-D-glucosaminyl 1-phosphate + UMP + 2 H(+) [RHEA:25213]

Pathway: lipid IV(A) biosynthesis (glycolipid biosynthesis) in Alkalilimnicola ehrlichii MLHE-1.
